Organism: Carica papaya
Source: MapMan bin assignment (PLAZA 5.0)

Genes assigned to this bin (5):
Cpa.g.sc8.201 Cpa.g.sc65.23 Cpa.g.sc30.160 Cpa.g.sc161.12 Cpa.g.sc53.5

MapMan bin: Protein homeostasis > protein quality control > Hsp60 chaperone system > chaperone (Hsp60)
Identifier: 19.1.7.1
Parent bin: Protein homeostasis > protein quality control > Hsp60 chaperone system
